# Carbohydrate metabolism > sucrose metabolism > biosynthesis

Organism: Hordeum vulgare
Source: MapMan bin assignment (PLAZA 5.0)

Carbohydrate metabolism > sucrose metabolism > biosynthesis > cytosolic triose-phosphate isomerase (1):
Horvu_MOREX_3H01G078400

Carbohydrate metabolism > sucrose metabolism > biosynthesis > cytosolic fructose-bisphosphate aldolase (3):
- Horvu_MOREX_3H01G548100
- Horvu_MOREX_3H01G548000
- Horvu_MOREX_7H01G533100

Carbohydrate metabolism > sucrose metabolism > biosynthesis > cytosolic fructose-1,6-bisphosphatase (2):
- Horvu_MOREX_1H01G477000
- Horvu_MOREX_3H01G511000

Carbohydrate metabolism > sucrose metabolism > biosynthesis > cytosolic phosphoglucose isomerase (1):
Horvu_MOREX_1H01G044100

Carbohydrate metabolism > sucrose metabolism > biosynthesis > cytosolic phosphoglucomutase (1):
- Horvu_MOREX_4H01G047200

Carbohydrate metabolism > sucrose metabolism > biosynthesis > cytosolic UDP-glucose pyrophosphorylase (2):
- Horvu_MOREX_5H01G521200
- Horvu_MOREX_6H01G057300

Carbohydrate metabolism > sucrose metabolism > biosynthesis > sucrose-phosphate synthase (5):
Horvu_MOREX_3H01G003400, Horvu_MOREX_3H01G584400, Horvu_MOREX_4H01G100600, Horvu_MOREX_6H01G190300, Horvu_MOREX_7H01G694500

Carbohydrate metabolism > sucrose metabolism > biosynthesis > sucrose-phosphate phosphatase (2):
- Horvu_MOREX_1H01G126100
- Horvu_MOREX_5H01G003500

Identifier: 3.1.2
Parent bin: Carbohydrate metabolism > sucrose metabolism
Child terms with annotated genes: Carbohydrate metabolism > sucrose metabolism > biosynthesis > cytosolic triose-phosphate isomerase (1); Carbohydrate metabolism > sucrose metabolism > biosynthesis > cytosolic fructose-bisphosphate aldolase (3); Carbohydrate metabolism > sucrose metabolism > biosynthesis > cytosolic fructose-1,6-bisphosphatase (2); Carbohydrate metabolism > sucrose metabolism > biosynthesis > cytosolic phosphoglucose isomerase (1); Carbohydrate metabolism > sucrose metabolism > biosynthesis > cytosolic phosphoglucomutase (1); Carbohydrate metabolism > sucrose metabolism > biosynthesis > cytosolic UDP-glucose pyrophosphorylase (2); Carbohydrate metabolism > sucrose metabolism > biosynthesis > sucrose-phosphate synthase (5); Carbohydrate metabolism > sucrose metabolism > biosynthesis > sucrose-phosphate phosphatase (2)
